Response to cold temperature

Organism: Humulus lupulus var. lupulus
Source: Plant Reactome R-HLP-8879007; GO: response to cold (GO:0009409)

Inferred computationally, by protein orthology, from the curated rice pathway; names of forms and residue numbers follow that pathway's proteins.

Parent pathway: Responses to stimuli: abiotic stimuli and stresses

Steps (the source gives no order; links and order are inferred where one step's product is used by another):

Step 1: expression of MYB15 homolog
Outputs: Homologues of MYB15 homolog
Location: nucleoplasm
Where:
  Homologues of MYB15 homolog = any of HUMLU_pri_004824F.g9.t1, HUMLU_pri_000728F.g21.t1, HUMLU_pri_000736F.g21.t1, HUMLU_pri_000736F.g8.t1, HUMLU_pri_004128F.g6.t1, HUMLU_pri_001318F.g36.t1, HUMLU_pri_002722F.g13.t1, HUMLU_pri_001381F.g33.t1, HUMLU_pri_002421F.g9.t1, HUMLU_pri_004833F.g4.t1
Next: step 2

Step 2: expression of CBF1 homolog
Outputs: CBF1 homolog
Location: nucleoplasm
Inhibited by: Homologues of MYB15 homolog
Where:
  CBF1 homolog = any of Homologues of CBF1 homolog, Homologues of DREB1G
  Homologues of CBF1 homolog = any of CBF1 homolog (HUMLU_pri_001522F.g6.t1), CBF1 homolog (HUMLU_pri_005083F.g14.t1), CBF1 homolog (HUMLU_pri_004789F.g27.t1), CBF1 homolog (HUMLU_pri_001098F.g35.t1), CBF1 homolog (HUMLU_pri_003098F.g29.t1)
  Homologues of DREB1G = any of DREB1G (HUMLU_pri_005124F.g5.t1), DREB1G (HUMLU_pri_000659F.g7.t1), DREB1G (HUMLU_pri_000440F.g7.t1), DREB1G (HUMLU_pri_000440F.g9.t1), DREB1G (HUMLU_pri_000659F.g5.t1), DREB1G (HUMLU_pri_000440F.g8.t1), DREB1G (HUMLU_pri_007328F.g5.t1), DREB1G (HUMLU_pri_000659F.g6.t1), DREB1G (HUMLU_pri_000440F.g4.t1), DREB1G (HUMLU_pri_005124F.g7.t1), DREB1G (HUMLU_pri_002514F.g7.t1), DREB1G (HUMLU_pri_000659F.g10.t1), DREB1G (HUMLU_pri_000659F.g4.t1), DREB1G (HUMLU_pri_000440F.g1.t1), DREB1G (HUMLU_pri_002884F.g35.t1), DREB1G (HUMLU_pri_000161F.g31.t1), DREB1G (HUMLU_pri_005146F.g20.t1)
Next: step 4

Step 3: expression of LOS2 homolog
Outputs: Homologues of LOS2 homolog
Location: nucleoplasm
Where:
  Homologues of LOS2 homolog = any of LOS2 homolog (HUMLU_pri_002947F.g12.t1), LOS2 homolog (HUMLU_pri_004681F.g7.t2), LOS2 homolog (HUMLU_pri_000616F.g46.t5), LOS2 homolog (HUMLU_pri_000594F.g32.t1)
Next: step 4

Step 4: expression of ZAT10 homolog
Outputs: Homologues of ZAT10 homolog
Location: nucleoplasm
Inhibited by: CBF1 homolog | Homologues of LOS2 homolog
Where:
  Homologues of ZAT10 homolog = any of HUMLU_pri_000371F.g26.t1, HUMLU_pri_007468F.g2.t1, HUMLU_pri_008560F.g2.t1

Step 5: expression of FR6
Outputs: HUMLU_pri_000001F.g108.t1
Location: nucleoplasm

Participating genes (40): HUMLU_pri_000001F.g108.t1, HUMLU_pri_000161F.g31.t1, HUMLU_pri_000371F.g26.t1, HUMLU_pri_000440F.g1.t1, HUMLU_pri_000440F.g4.t1, HUMLU_pri_000440F.g7.t1, HUMLU_pri_000440F.g8.t1, HUMLU_pri_000440F.g9.t1, HUMLU_pri_000594F.g32.t1, HUMLU_pri_000616F.g46.t5, HUMLU_pri_000659F.g10.t1, HUMLU_pri_000659F.g4.t1, HUMLU_pri_000659F.g5.t1, HUMLU_pri_000659F.g6.t1, HUMLU_pri_000659F.g7.t1, HUMLU_pri_000728F.g21.t1, HUMLU_pri_000736F.g21.t1, HUMLU_pri_000736F.g8.t1, HUMLU_pri_001098F.g35.t1, HUMLU_pri_001318F.g36.t1, HUMLU_pri_001381F.g33.t1, HUMLU_pri_001522F.g6.t1, HUMLU_pri_002421F.g9.t1, HUMLU_pri_002514F.g7.t1, HUMLU_pri_002722F.g13.t1, HUMLU_pri_002884F.g35.t1, HUMLU_pri_002947F.g12.t1, HUMLU_pri_003098F.g29.t1, HUMLU_pri_004128F.g6.t1, HUMLU_pri_004681F.g7.t2, HUMLU_pri_004789F.g27.t1, HUMLU_pri_004824F.g9.t1, HUMLU_pri_004833F.g4.t1, HUMLU_pri_005083F.g14.t1, HUMLU_pri_005124F.g5.t1, HUMLU_pri_005124F.g7.t1, HUMLU_pri_005146F.g20.t1, HUMLU_pri_007328F.g5.t1, HUMLU_pri_007468F.g2.t1, HUMLU_pri_008560F.g2.t1